Tyrosine, Tryptophan, and Phenylalanine Metabolism in Paenibacillus stellifer DSM 14472
Subsystem of EMBL GEMs Paenibacillus stellifer DSM 14472, a genome-scale metabolic model of Paenibacillus stellifer DSM 14472. It holds 20 reactions and 31 genes.
The model file names no subsystems; reactions are grouped by the subsystem or pathway that their identifiers have in BiGG, VMH, KEGG or MetaCyc, so a group may be only a fragment of its pathway.

reaction | equation | compartment | EC | gene rule | PMID
DDPA: 3-deoxy-D-arabino-heptulosonate 7-phosphate synthetase | D-Erythrose 4-phosphate + H2O + Phosphoenolpyruvate => 2-Dehydro-3-deoxy-D-arabino-heptonate 7-phosphate + Phosphate | cytosol | 2.5.1.54 | WP_038694691.1 or WP_038698810.1 | -
DHQS: 3-dehydroquinate synthase | 2-Dehydro-3-deoxy-D-arabino-heptonate 7-phosphate => 3-Dehydroquinate + Phosphate | cytosol | 4.2.3.4 | WP_038697035.1 | -
DHQTi: 3-dehydroquinate dehydratase, irreversible | 3-Dehydroquinate => 3-Dehydroshikimate + H2O | cytosol | 4.2.1.10 | WP_038693529.1 | -
SHK3Dr: Shikimate dehydrogenase | 3-Dehydroshikimate + H+ + NADPH <=> NADP+ + Shikimate | cytosol | 1.1.1.282 | WP_052098271.1 | -
SHKK: Shikimate kinase | ATP + Shikimate => ADP + H+ + Shikimate 5-phosphate | cytosol | 2.7.1.71 | WP_052098389.1 | -
PSCVT: 3-phosphoshikimate 1-carboxyvinyltransferase | Phosphoenolpyruvate + Shikimate 5-phosphate <=> 5-O-(1-Carboxyvinyl)-3-phosphoshikimate + Phosphate | cytosol | 2.5.1.19 | WP_038695473.1 | -
CHORS: Chorismate synthase | 5-O-(1-Carboxyvinyl)-3-phosphoshikimate => Chorismate + Phosphate | cytosol | 4.2.3.5 | WP_038697037.1 | -
ANS: Anthranilate synthase | Chorismate + L-Glutamine => Anthranilate + L-Glutamate + H+ + Pyruvate | cytosol | 4.1.3.27 | WP_038698150.1 or (WP_038692868.1 and WP_038697032.1) | -
ANPRT: Anthranilate phosphoribosyltransferase | Anthranilate + 5-Phospho-alpha-D-ribose 1-diphosphate => Diphosphate + N-(5-Phospho-D-ribosyl)anthranilate | cytosol | 2.4.2.18 | WP_038697031.1 or WP_038698792.1 | -
PRAIi: Phosphoribosylanthranilate isomerase (irreversible) | N-(5-Phospho-D-ribosyl)anthranilate => 1-(2-Carboxyphenylamino)-1-deoxy-D-ribulose 5-phosphate | cytosol | 5.3.1.24 | WP_038697026.1 | -
IGPS: Indole-3-glycerol-phosphate synthase | 1-(2-Carboxyphenylamino)-1-deoxy-D-ribulose 5-phosphate + H+ => C'-(3-Indolyl)-glycerol 3-phosphate + CO2 + H2O | cytosol | 4.1.1.48 | WP_038697029.1 | -
TRPS1: Tryptophan synthase (indoleglycerol phosphate) | C'-(3-Indolyl)-glycerol 3-phosphate + L-Serine => Glyceraldehyde 3-phosphate + H2O + L-Tryptophan | cytosol | 4.2.1.20 | WP_038697022.1 and WP_038697024.1 | -
TRPS3: Tryptophan synthase (indoleglycerol phosphate) | C'-(3-Indolyl)-glycerol 3-phosphate => Glyceraldehyde 3-phosphate + Indole | cytosol | 4.2.1.20 | WP_038697022.1 | -
TRPS2: Tryptophan synthase (indole) | Indole + L-Serine => H2O + L-Tryptophan | cytosol | 4.2.1.20 | WP_038697024.1 | -
PHETA1: Phenylalanine transaminase | 2-Oxoglutarate + L-Phenylalanine <=> L-Glutamate + Phenylpyruvate | cytosol | 2.6.1.9 | WP_038692979.1 or WP_038694494.1 or WP_038694663.1 or WP_038696843.1 or WP_038697020.1 or WP_038697716.1 or WP_084064842.1 or WP_084065389.1 | -
TYRTA: Tyrosine transaminase | 2-Oxoglutarate + L-Tyrosine <=> 3-(4-Hydroxyphenyl)pyruvate + L-Glutamate | cytosol | 2.6.1.1, 2.6.1.5, 2.6.1.57 | WP_038692979.1 or WP_038694663.1 or WP_038696843.1 or WP_038697020.1 or WP_038697716.1 or WP_084064842.1 or WP_084065389.1 | -
IOR2b: Indolepyruvate ferredoxin oxidoreductase (phenylpyvurate) | CoA + Phenylpyruvate + Ferredoxin (oxidized form 4:2) <=> CO2 + H+ + Phenylacetyl-CoA + Ferredoxin (reduced form 4:2) | cytosol | - | WP_038695977.1 and WP_038695979.1 | -
CHORM: Chorismate mutase | Chorismate => Prephenate | cytosol | 5.4.99.5 | WP_038694691.1 or WP_038697034.1 or WP_038697963.1 or WP_038698810.1 | -
PPND: Prephenate dehydrogenase | NAD+ + Prephenate => 3-(4-Hydroxyphenyl)pyruvate + CO2 + NADH | cytosol | 1.3.1.12 | WP_038697018.1 | -
PPNDH: Prephenate dehydratase | H+ + Prephenate => CO2 + H2O + Phenylpyruvate | cytosol | 4.2.1.91 | WP_038697957.1 | -